Organism: Micromonospora chokoriensis. Proteins placed by automatic annotation (unreviewed entries).

Sub-pathway: IMP from 5-formamido-1-(5-phospho-D-ribosyl)imidazole-4-carboxamide
Step 1 of 1: IMP cyclohydrolase (EC 3.5.4.10); phosphoribosylaminoimidazolecarboxamide formyltransferase (EC 2.1.2.3). Genes: purH (GA0070612_2052, A0A1C4W2U8)
  IMP + H2O = 5-formamido-1-(5-phospho-D-ribosyl)imidazole-4-carboxamide [RHEA:18445]
  (6R)-10-formyltetrahydrofolate + 5-amino-1-(5-phospho-beta-D-ribosyl)imidazole-4-carboxamide = 5-formamido-1-(5-phospho-D-ribosyl)imidazole-4-carboxamide + (6S)-5,6,7,8-tetrahydrofolate [RHEA:22192]

Sub-pathway: N(1)-(5-phospho-D-ribosyl)glycinamide from 5-phospho-alpha-D-ribose 1-diphosphate
Step 1 of 2: amidophosphoribosyltransferase (EC 2.4.2.14). Genes: purF (GA0070612_1053, A0A1C4V4R4)
  5-phospho-beta-D-ribosylamine + L-glutamate + diphosphate = 5-phospho-alpha-D-ribose 1-diphosphate + L-glutamine + H2O [RHEA:14905]
Step 2 of 2: phosphoribosylamine--glycine ligase (EC 6.3.4.13). Genes: purD (GA0070612_1078, A0A1C4V4L7)
  5-phospho-beta-D-ribosylamine + glycine + ATP = N(1)-(5-phospho-beta-D-ribosyl)glycinamide + ADP + phosphate + H(+) [RHEA:17453]

Sub-pathway: N(2)-formyl-N(1)-(5-phospho-D-ribosyl)glycinamide from N(1)-(5-phospho-D-ribosyl)glycinamide (10-formyl THF route)
Step 1 of 1: phosphoribosylglycinamide formyltransferase 1 (EC 2.1.2.2). Genes: purN (GA0070612_2051, A0A1C4W296)
  N(1)-(5-phospho-beta-D-ribosyl)glycinamide + (6R)-10-formyltetrahydrofolate = N(2)-formyl-N(1)-(5-phospho-beta-D-ribosyl)glycinamide + (6S)-5,6,7,8-tetrahydrofolate + H(+) [RHEA:15053]

Sub-pathway: 5-amino-1-(5-phospho-D-ribosyl)imidazole from N(2)-formyl-N(1)-(5-phospho-D-ribosyl)glycinamide
Step 1 of 2: phosphoribosylformylglycinamidine synthase (EC 6.3.5.3). Genes: purL (GA0070612_1057, A0A1C4V3Z1), purS (GA0070612_1059, A0A1C4V4V9)
  N(2)-formyl-N(1)-(5-phospho-beta-D-ribosyl)glycinamide + L-glutamine + ATP + H2O = 2-formamido-N(1)-(5-O-phospho-beta-D-ribosyl)acetamidine + L-glutamate + ADP + phosphate + H(+) [RHEA:17129]
Step 1 of 2: phosphoribosylformylglycinamidine synthase (EC 6.3.5.3); glutaminase (EC 3.5.1.2). Genes: purQ (GA0070612_1058, A0A1C4V494)
  N(2)-formyl-N(1)-(5-phospho-beta-D-ribosyl)glycinamide + L-glutamine + ATP + H2O = 2-formamido-N(1)-(5-O-phospho-beta-D-ribosyl)acetamidine + L-glutamate + ADP + phosphate + H(+) [RHEA:17129]
  L-glutamine + H2O = L-glutamate + NH4(+) [RHEA:15889]
Step 2 of 2: phosphoribosylformylglycinamidine cyclo-ligase (EC 6.3.3.1). Genes: purM (GA0070612_1052, A0A1C4V444)
  2-formamido-N(1)-(5-O-phospho-beta-D-ribosyl)acetamidine + ATP = 5-amino-1-(5-phospho-beta-D-ribosyl)imidazole + ADP + phosphate + H(+) [RHEA:23032]

Sub-pathway: 5-amino-1-(5-phospho-D-ribosyl)imidazole-4-carboxylate from 5-amino-1-(5-phospho-D-ribosyl)imidazole (N5-CAIR route)
Step 1 of 2: 5-(carboxyamino)imidazole ribonucleotide synthase (EC 6.3.4.18). Genes: purK (GA0070612_0308, A0A1C4UD69)
  5-amino-1-(5-phospho-beta-D-ribosyl)imidazole + hydrogencarbonate + ATP = 5-carboxyamino-1-(5-phospho-D-ribosyl)imidazole + ADP + phosphate + 2 H(+) [RHEA:19317]
Step 2 of 2: 5-(carboxyamino)imidazole ribonucleotide mutase (EC 5.4.99.18). Genes: purE (GA0070612_0307, A0A1C4UD19)
  5-carboxyamino-1-(5-phospho-D-ribosyl)imidazole + H(+) = 5-amino-1-(5-phospho-D-ribosyl)imidazole-4-carboxylate [RHEA:13193]

Sub-pathway: 5-amino-1-(5-phospho-D-ribosyl)imidazole-4-carboxamide from 5-amino-1-(5-phospho-D-ribosyl)imidazole-4-carboxylate
Step 1 of 2: phosphoribosylaminoimidazolesuccinocarboxamide synthase (EC 6.3.2.6). Genes: purC (GA0070612_2156, A0A1C4W5Z7)
  5-amino-1-(5-phospho-D-ribosyl)imidazole-4-carboxylate + L-aspartate + ATP = (2S)-2-[5-amino-1-(5-phospho-beta-D-ribosyl)imidazole-4-carboxamido]succinate + ADP + phosphate + 2 H(+) [RHEA:22628]
Step 2 of 2: adenylosuccinate lyase (EC 4.3.2.2). Genes: GA0070612_1062 (A0A1C4V432)
  (2S)-2-[5-amino-1-(5-phospho-beta-D-ribosyl)imidazole-4-carboxamido]succinate = 5-amino-1-(5-phospho-beta-D-ribosyl)imidazole-4-carboxamide + fumarate [RHEA:23920]
  N(6)-(1,2-dicarboxyethyl)-AMP = fumarate + AMP [RHEA:16853]

Pathway: IMP biosynthesis via de novo pathway (purine metabolism) in Micromonospora chokoriensis.
